Organism: Carpinus fangiana
Source: MapMan bin assignment (PLAZA 5.0)

Genes assigned to this bin (1):
- Cfa023008

MapMan bin: Protein biosynthesis > organelle machinery > mitochondrial ribosome > small ribosomal subunit proteome > component mtRPS3
Identifier: 17.7.1.2.2
Parent bin: Protein biosynthesis > organelle machinery > mitochondrial ribosome > small ribosomal subunit proteome
